Organism: Siphonobacter curvatus. Proteins placed by automatic annotation (unreviewed entries).

Other members. Genes: C5O19_12055 (A0A2S7IRI6)

Pathway: UDP-alpha-D-xylose biosynthesis (nucleotide-sugar biosynthesis) in Siphonobacter curvatus.
